Coenzyme F420 biosynthesis in Streptomyces resistomycificus

Class: Cofactor biosynthesis. Proteins placed by automatic annotation (unreviewed entries).

Member: 2-phospho-L-lactate transferase (EC 2.7.8.28). Genes: fbiA (ADK37_15955, A0A0L8LBB8)
  enolpyruvoyl-2-diphospho-5'-guanosine + 7,8-didemethyl-8-hydroxy-5-deazariboflavin = dehydro coenzyme F420-0 + GMP + H(+) [RHEA:27510]
Member: phosphoenolpyruvate guanylyltransferase (EC 2.7.7.105). Genes: fbiD (ADK37_17515, A0A0L8L9Q1)
  phosphoenolpyruvate + GTP + H(+) = enolpyruvoyl-2-diphospho-5'-guanosine + diphosphate [RHEA:30519]
Member: coenzyme F420-0:L-glutamate ligase (EC 6.3.2.31); coenzyme F420-1:gamma-L-glutamate ligase (EC 6.3.2.34); dehydro coenzyme F420 reductase (EC 1.3.8.17). Genes: fbiB (ADK37_15950, A0A0L8LB03)
  oxidized coenzyme F420-0 + GTP + L-glutamate = oxidized coenzyme F420-1 + GDP + phosphate + H(+) [RHEA:30555]
  oxidized coenzyme F420-1 + GTP + L-glutamate = oxidized coenzyme F420-2 + GDP + phosphate + H(+) [RHEA:30523]
  oxidized coenzyme F420-0 + FMN + H(+) = dehydro coenzyme F420-0 + FMNH2 [RHEA:60360]
